Organism: Rhodoplanes serenus. Proteins placed by automatic annotation (unreviewed entries).

Other members. Genes: metK (RHODGE_RHODGE_01696, A0A327K085)

Pathway: S-adenosyl-L-methionine biosynthesis (amino-acid biosynthesis) in Rhodoplanes serenus.
